A KEGG organism pathway
Organism: Corynebacterium atypicum (Prokaryotes > Bacteria > Actinomycetota > Corynebacterium)
Derived from the reference map by orthology, which does not show that the pathway is active here.

## Reactions
* 3-Hydroxyanthranilate => Cinnavalininate. 2 3-Hydroxyanthranilate + 4 Oxygen <=> Cinnavalininate + 2 Superoxide + 2 Hydrogen peroxide + 2 H+ (R02670, EC 1.11.1.6). Catalysed by catalase: CATYP_00915.
* 2-Oxoadipate => Glutaryl-CoA. 2-Oxoadipate + CoA + NAD+ <=> Glutaryl-CoA + CO2 + NADH + H+ (R01933, EC 1.2.1.-). Catalysed by dihydrolipoyl dehydrogenase: CATYP_01495.
* Acetoacetyl-CoA => Acetyl-CoA. 2 Acetyl-CoA <=> CoA + Acetoacetyl-CoA (R00238, EC 2.3.1.9). Catalysed by acetyl-CoA C-acetyltransferase: CATYP_00385.

The pathway described above: Tryptophan metabolism - Corynebacterium atypicum
KEGG pathway cax00380
Class: Metabolism > Amino acid metabolism
